MapMan bin: Enzyme classification > EC_2 transferases > EC_2.2 transferase transferring aldehyde or ketonic group
Species: Marchantia polymorpha
Database: MapMan bin assignment (PLAZA 5.0)
Identifier: 50.2.2
Parent bin: Enzyme classification > EC_2 transferases

Genes assigned to this bin (2):
- Mapoly0029s0029
- Mapoly0029s0033
